Organism: Carpinus fangiana
Source: MapMan bin assignment (PLAZA 5.0)

Genes assigned to this bin (5):
Cfa005634, Cfa011004, Cfa021352, Cfa021353, Cfa022167

MapMan bin: Cell wall organisation > cutin and suberin > cuticular lipid formation > alkane-forming pathway > CER1-CER3 alkane-forming complex > aldehyde decarbonylase component CER1
Identifier: 21.9.1.7.1.1
Parent bin: Cell wall organisation > cutin and suberin > cuticular lipid formation > alkane-forming pathway > CER1-CER3 alkane-forming complex
